Phytohormone action > brassinosteroid > biosynthesis > steroid 22-alpha-hydroxylase (DWF4)
Amborella trichopoda, MapMan bin assignment (PLAZA 5.0)

Identifier: 11.3.1.1
Parent bin: Phytohormone action > brassinosteroid > biosynthesis

Genes assigned to this bin (1):
- ATR0733G203
